Organism: Halococcus thailandensis JCM 13552. Proteins placed by automatic annotation (unreviewed entries).

Sub-pathway: GMP from XMP (L-Gln route)
Step 1 of 1: GMP synthase (glutamine-hydrolyzing) (EC 6.3.5.2). Genes: guaAB (C451_11743, M0N4A7), guaAA (C451_07172, M0N7Y6)
  XMP + L-glutamine + ATP + H2O = GMP + L-glutamate + AMP + diphosphate + 2 H(+) [RHEA:11680]

Pathway: GMP biosynthesis (purine metabolism) in Halococcus thailandensis JCM 13552.
